L-leucine biosynthesis in Stappia albiluteola

Class: Amino-acid biosynthesis. Proteins placed by automatic annotation (unreviewed entries).

Sub-pathway: L-leucine from 3-methyl-2-oxobutanoate
Step 1 of 4: 2-isopropylmalate synthase (EC 2.3.3.13). Genes: leuA (H2509_17805, A0A839AIU9)
  3-methyl-2-oxobutanoate + acetyl-CoA + H2O = (2S)-2-isopropylmalate + CoA + H(+) [RHEA:21524]
Step 2 of 4: 3-isopropylmalate dehydratase (EC 4.2.1.33). Genes: leuD (H2509_15890, A0A839AG20), leuC (H2509_17520, A0A839AGE1)
  (2R,3S)-3-isopropylmalate = (2S)-2-isopropylmalate [RHEA:32287]
Step 3 of 4: 3-isopropylmalate dehydrogenase (EC 1.1.1.85). Genes: leuB (H2509_15275, A0A839AF73)
  (2R,3S)-3-isopropylmalate + NAD(+) = 4-methyl-2-oxopentanoate + CO2 + NADH [RHEA:32271]
Step 4 of 4: branched-chain-amino-acid transaminase (EC 2.6.1.42). Genes: ilvE (H2509_01380, A0A839AA04)
  L-valine + 2-oxoglutarate = 3-methyl-2-oxobutanoate + L-glutamate [RHEA:24813]
  L-isoleucine + 2-oxoglutarate = (S)-3-methyl-2-oxopentanoate + L-glutamate [RHEA:24801]
  L-leucine + 2-oxoglutarate = 4-methyl-2-oxopentanoate + L-glutamate [RHEA:18321]
